Organism: Daucus carota subsp. Sativus
Source: CarrotCyc enzyme list, placed on PMN pathways by enzyme name (computationally predicted pathway/genome database)

Reaction steps:
1. (+)-dihydrokaempferol + NADPH + dioxygen => (+)-taxifolin + NADP+ + H2O (EC 1.14.13.21)
   enzyme: flavonoid 3'-monooxygenase, encoded by DCAR_022121, DCAR_016117, DCAR_006460, DCAR_006546, DCAR_014032, DCAR_000077, DCAR_016116, DCAR_016121, DCAR_010074, DCAR_026467
2. (+)-taxifolin + dioxygen + NADPH + H+ => (+)-dihydromyricetin + NADP+ + H2O (EC 1.14.13)
   no enzyme is linked to this step in the database
3. (+)-dihydromyricetin + 2-oxoglutarate + dioxygen => myricetin + succinate + CO2 + H2O (EC 1.14.20.6)
   no enzyme is linked to this step in the database
4. S-adenosyl-L-methionine + myricetin => H+ + laricitrin + S-adenosyl-L-homocysteine (EC 2.1.1.267)
   no enzyme is linked to this step in the database
5. S-adenosyl-L-methionine + laricitrin => syringetin + S-adenosyl-L-homocysteine + H+ (EC 2.1.1.267)
   no enzyme is linked to this step in the database

Genes (10): DCAR_022121, DCAR_016117, DCAR_006460, DCAR_006546, DCAR_014032, DCAR_000077, DCAR_016116, DCAR_016121, DCAR_010074, DCAR_026467

This is the pathway syringetin biosynthesis

Identifier: PWY-5391
Pathway class: Flavonol Biosynthesis
Linked pathways: (+)-dihydrokaempferol -> flavonol biosynthesis
Evidence in the reference record: computational

Summary (from the reference record of this pathway):
General background: The 3',5'-methylated flavonol syringetin and its precursor myricetin has been found throughout the plant kingdom (e.g. [PMID 1367884] [PMID 10856635] [PMID 14690384] [PMID 15806302] but as for many other flavonoids the glycosylated derivatives occur more frequently than their aglycons. The occurrence of laricitrin, the 3'-monomethylated derivative of myricetin and direct precursor for syringetin has been verified during metabolic profiling in plants [PMID 17002441]. That demonstrates the existence of that compound (and its glucosides) on its own, indicating that laricitrin is not merely a transient intermediate of the pathway as assumed earlier. The pharmaceutical importance for human health has been demonstrated for many flavonols (for example pinobanksin biosynthesis, kaempferol glycoside biosynthesis (Arabidopsis), rutin biosynthesis). Similar reports exist with regard to myricetin and its methylated derivatives. The therapeutic potential of these compounds are considerable, as antioxidants as well as their use as anti-inflammatory, antiartherosclerotic and antithrombotic agents that have been revealed in related animal research (reviewed by [PMID 9251891]). Moreover, myricetin was found to reduce the danger of skin cancer, indicating its usefulness as an anticarcinogen [PMID 3128399]. About the pathway: The enzymatic step(s) representing the entry towards the biosynthetic route of syringetin are catalyzed by enzymes that form the intermediate dihydromyricetin. That is the first flavonol bearing three hydroxyl groups on the flavonoid B-ring. Dihydromyricetin is the branch point flavonol that is central to both the formation of syringetin and the biosynthesis of corresponding anthocyanins such as delphinidin (see anthocyanin biosynthesis (delphinidin 3-O-glucoside)) and derivatives thereof (e.g. petunidin, hirsutin, ternatin). The enzymes catalyzing the formation of dihydromyrecetin are cytochrome P450 dependent monooxygenases that either introduce two hydroxyl groups to dihydrokaempferol (flavonoid 3',5'-hydroxylases)(e.g. [PMID 10476065]) or form that compound using the successive interconnection of flavonoid 3'-hydroxylase (e.g. [PMID 10504566]) and flavonoid 3',5'-hydroxylase (e.g. [PMID 10567704]) via dihydroquercetin. The 2-oxoglutarate dependent flavonol synthase catalyzing the formation of flavonols from dihydroflavonols (EC 1.14.11.23) have been found in several plants [PMID 16556978] [PMID 12620339] [PMID 12782296] however the specific conversion of dihyromyricetin to myricetin remains to be corroborated. The final step in the pathway, the 3'- and 5'-O-methylation forming laricitrin and syringetin, respectively is carried out by a unique O-methyltransferase (CrOMT2) that catalyzes two consecutive methylation steps on the same substrate. It was demonstrated that dihydromyricetin was also a suitable substrate for this enzyme. The methylation pattern corresponds to the glycosides and anthocyanins found in Catharanthus roseus which supports the involvement of CrOMT2 in their biosynthesis [PMID 12482447].
